Organism: Arenimonas terrae. Proteins placed by automatic annotation (unreviewed entries).

Sub-pathway: UDP from UMP (UMPK route)
Step 1 of 1: UMP kinase (EC 2.7.4.22). Genes: pyrH (E1B00_00245, A0A5C4RTR4)
  UMP + ATP = UDP + ADP [RHEA:24400]

Sub-pathway: CTP from UDP
Step 2 of 2: CTP synthase (glutamine hydrolyzing) (EC 6.3.4.2). Genes: pyrG (E1B00_05400, A0A5C4RVZ6)
  UTP + L-glutamine + ATP + H2O = CTP + L-glutamate + ADP + phosphate + 2 H(+) [RHEA:26426]
  L-glutamine + H2O = L-glutamate + NH4(+) [RHEA:15889]
  UTP + NH4(+) + ATP = CTP + ADP + phosphate + 2 H(+) [RHEA:16597]

Pathway: CTP biosynthesis via de novo pathway (pyrimidine metabolism) in Arenimonas terrae.
